fwgem Scytosiphon promiscuus MALE: 3-phosphoinositide degradation
Organism: Scytosiphon promiscuus
5 reactions and 23 genes.

reaction | equation | compartment | EC | gene rule | PMID
1-phosphatidyl-1D-myo-inositol-3,4,5-trisphosphate 3-phosphohydrolase | 1-phosphatidyl-1D-myo-inositol 3,4,5-trisphosphate + H2O -> a 1-phosphatidyl-1D-myo-inositol 4,5-bisphosphate + phosphate | cytosol | - | (S_promiscuus_M_contig32_10350_1) or (S_promiscuus_M_contig32_10349_1) | -
IP3 phosphatase | a 1-phosphatidyl-1D-myo-inositol 4,5-bisphosphate + H2O -> a 1-phosphatidyl-1D-myo-inositol 4-phosphate + phosphate | cytosol | - | (S_promiscuus_M_contig16_3416_1) or (S_promiscuus_M_contig10_1294_1 and S_promiscuus_M_contig14_3095_1) or (S_promiscuus_M_contig15_3164_1) or (S_promiscuus_M_contig10_1183_1) or (S_promiscuus_M_contig23_6633_1) or (S_promiscuus_M_contig13_2258_1) or (S_promiscuus_M_contig29_8481_1) or (S_promiscuus_M_contig2_4907_1) or (S_promiscuus_M_contig22_6418_1) or (S_promiscuus_M_contig23_6631_1) | -
1-phosphatidyl-1D-myo-inositol-3-phosphate 3-phosphohydrolase | a 1-phosphatidyl-1D-myo-inositol 3-phosphate + H2O -> a 1-phosphatidyl-1D-myo-inositol + phosphate | cytosol | - | (S_promiscuus_M_contig50_15026_1) or (S_promiscuus_M_contig20_5881_1) or (S_promiscuus_M_contig6_16214_1) or (S_promiscuus_M_contig56_15696_1) or (S_promiscuus_M_contig58_15813_1) or (S_promiscuus_M_contig22_6418_1) or (S_promiscuus_M_contig8_18416_1) or (S_promiscuus_M_contig14_3019_1) or (S_promiscuus_M_contig56_15688_1) or (S_promiscuus_M_contig8_18206_1) or (S_promiscuus_M_contig14_3071_1) or (S_promiscuus_M_contig10_1294_1 and S_promiscuus_M_contig14_3095_1) | -
phosphatidylinositol-3,4,5-trisphosphate 5-phosphatase | 1-phosphatidyl-1D-myo-inositol 3,4,5-trisphosphate + H2O -> a 1-phosphatidyl-1D-myo-inositol 3,4-bisphosphate + phosphate | cytosol | - | (S_promiscuus_M_contig13_2258_1) or (S_promiscuus_M_contig32_10349_1) | -
RXN-10947 | a 1-phosphatidyl-1D-myo-inositol 3,4-bisphosphate + H2O -> a 1-phosphatidyl-1D-myo-inositol 4-phosphate + phosphate | cytosol | - | (S_promiscuus_M_contig32_10350_1) or (S_promiscuus_M_contig32_10349_1) | -

Genes: S_promiscuus_M_contig32_10350_1, S_promiscuus_M_contig32_10349_1, S_promiscuus_M_contig50_15026_1, S_promiscuus_M_contig20_5881_1, S_promiscuus_M_contig6_16214_1, S_promiscuus_M_contig56_15696_1, S_promiscuus_M_contig58_15813_1, S_promiscuus_M_contig22_6418_1, S_promiscuus_M_contig8_18416_1, S_promiscuus_M_contig14_3019_1, S_promiscuus_M_contig56_15688_1, S_promiscuus_M_contig8_18206_1, S_promiscuus_M_contig14_3071_1, S_promiscuus_M_contig10_1294_1, S_promiscuus_M_contig14_3095_1, S_promiscuus_M_contig16_3416_1, S_promiscuus_M_contig15_3164_1, S_promiscuus_M_contig10_1183_1, S_promiscuus_M_contig23_6633_1, S_promiscuus_M_contig13_2258_1, S_promiscuus_M_contig29_8481_1, S_promiscuus_M_contig2_4907_1, S_promiscuus_M_contig23_6631_1